Terpenoid backbone biosynthesis - Luteipulveratus mongoliensis
KEGG pathway lmoi00900
Organism: Luteipulveratus mongoliensis (Prokaryotes > Bacteria > Actinomycetota > Luteipulveratus)
Genes are placed on KEGG's reference pathway by orthology. The organism may not use every step.
Class: Metabolism > Metabolism of terpenoids and polyketides

[C5 isoprenoid biosynthesis, non-mevalonate pathway (module M00096, partly present)]
1) D-Glyceraldehyde 3-phosphate + Pyruvate <=> 1-Deoxy-D-xylulose 5-phosphate. Pyruvate + D-Glyceraldehyde 3-phosphate <=> 1-Deoxy-D-xylulose 5-phosphate + CO2 (R05636, EC 2.2.1.7). Catalysed by 1-deoxy-D-xylulose-5-phosphate synthase: VV02_16315.
2) 1-Deoxy-D-xylulose 5-phosphate => 2-C-Methyl-D-erythritol 4-phosphate. 2-C-Methyl-D-erythritol 4-phosphate + NADP+ <=> 1-Deoxy-D-xylulose 5-phosphate + NADPH + H+ (R05688, EC 1.1.1.267). Catalysed by 1-deoxy-D-xylulose-5-phosphate reductoisomerase: VV02_12155.
3) 2-C-Methyl-D-erythritol 4-phosphate => 4-(Cytidine 5'-diphospho)-2-C-methyl-D-erythritol. Reaction R05633. No gene is listed for this step.
4) 4-(Cytidine 5'-diphospho)-2-C-methyl-D-erythritol => 2-Phospho-4-(cytidine 5'-diphospho)-2-C-methyl-D-erythritol. 4-(Cytidine 5'-diphospho)-2-C-methyl-D-erythritol + ATP <=> 2-Phospho-4-(cytidine 5'-diphospho)-2-C-methyl-D-erythritol + ADP (R05634, EC 2.7.1.148). Catalysed by 4-diphosphocytidyl-2-C-methyl-D-erythritol kinase: VV02_08660.
5) 2-Phospho-4-(cytidine 5'-diphospho)-2-C-methyl-D-erythritol => 2-C-Methyl-D-erythritol 2,4-cyclodiphosphate. 2-Phospho-4-(cytidine 5'-diphospho)-2-C-methyl-D-erythritol <=> 2-C-Methyl-D-erythritol 2,4-cyclodiphosphate + CMP (R05637, EC 4.6.1.12). Catalysed by 2-C-methyl-D-erythritol 2,4-cyclodiphosphate synthase: VV02_07310.
6) 2-C-Methyl-D-erythritol 2,4-cyclodiphosphate => 1-Hydroxy-2-methyl-2-butenyl 4-diphosphate. 2-C-Methyl-D-erythritol 2,4-cyclodiphosphate + 2 Reduced ferredoxin <=> 1-Hydroxy-2-methyl-2-butenyl 4-diphosphate + H2O + 2 Oxidized ferredoxin (R08689, EC 1.17.7.1). Catalysed by (E)-4-hydroxy-3-methylbut-2-enyl-diphosphate synthase: VV02_12170. Alternatively: 1-Hydroxy-2-methyl-2-butenyl 4-diphosphate + H2O + Oxidized flavodoxin <=> 2-C-Methyl-D-erythritol 2,4-cyclodiphosphate + Reduced flavodoxin (R10859, EC 1.17.7.3). Catalysed by (E)-4-hydroxy-3-methylbut-2-enyl-diphosphate synthase: VV02_12170.
7) 1-Hydroxy-2-methyl-2-butenyl 4-diphosphate => Isopentenyl diphosphate. 1-Hydroxy-2-methyl-2-butenyl 4-diphosphate + 2 Reduced ferredoxin + 2 H+ <=> Isopentenyl diphosphate + 2 Oxidized ferredoxin + H2O (R05884, EC 1.17.7.4). Catalysed by 4-hydroxy-3-methylbut-2-en-1-yl diphosphate reductase: VV02_20725.
8) Isopentenyl diphosphate <=> Dimethylallyl diphosphate. Reaction R01123. No gene is listed for this step.

[C10-C20 isoprenoid biosynthesis, bacteria (module M00364, partly present)]
1) Dimethylallyl diphosphate + Isopentenyl diphosphate => Geranyl diphosphate. Dimethylallyl diphosphate + Isopentenyl diphosphate <=> Diphosphate + Geranyl diphosphate (R01658, EC 2.5.1.1). Catalysed by geranylgeranyl diphosphate synthase, type I: VV02_16825.
2) Geranyl diphosphate + Isopentenyl diphosphate => trans,trans-Farnesyl diphosphate. Geranyl diphosphate + Isopentenyl diphosphate <=> Diphosphate + trans,trans-Farnesyl diphosphate (R02003, EC 2.5.1.10). Catalysed by geranylgeranyl diphosphate synthase, type I: VV02_16825.
3) trans,trans-Farnesyl diphosphate + Isopentenyl diphosphate => Geranylgeranyl diphosphate. trans,trans-Farnesyl diphosphate + Isopentenyl diphosphate <=> Diphosphate + Geranylgeranyl diphosphate (R02061, EC 2.5.1.29). Catalysed by geranylgeranyl diphosphate synthase, type I: VV02_16825.

[Further reactions]
  Acetyl-CoA <=> Acetoacetyl-CoA. 2 Acetyl-CoA <=> CoA + Acetoacetyl-CoA (R00238, EC 2.3.1.9). Catalysed by acetyl-CoA C-acetyltransferase: VV02_00110, VV02_08990, VV02_19370, VV02_21645.
  Geranyl diphosphate + Isopentenyl diphosphate => 2-cis,6-trans-Farnesyl diphosphate. Geranyl diphosphate + Isopentenyl diphosphate <=> 2-cis,6-trans-Farnesyl diphosphate + Diphosphate (R08528, EC 2.5.1.68). Catalysed by short-chain Z-isoprenyl diphosphate synthase: VV02_09215, VV02_24595.
  1-Hydroxy-2-methyl-2-butenyl 4-diphosphate => Dimethylallyl diphosphate. Dimethylallyl diphosphate + 2 Oxidized ferredoxin + H2O <=> 1-Hydroxy-2-methyl-2-butenyl 4-diphosphate + 2 Reduced ferredoxin + 2 H+ (R08210, EC 1.17.7.4). Catalysed by 4-hydroxy-3-methylbut-2-en-1-yl diphosphate reductase: VV02_20725.
  trans,trans-Farnesyl diphosphate => di-trans,poly-cis-Undecaprenyl diphosphate. trans,trans-Farnesyl diphosphate + 8 Isopentenyl diphosphate <=> di-trans,poly-cis-Undecaprenyl diphosphate + 8 Diphosphate (R06447, EC 2.5.1.31). Catalysed by undecaprenyl diphosphate synthase: VV02_13050.
